A KEGG organism pathway
Organism: Condylostylus longicornis (Eukaryotes > Animals > Insects > Diptera)
Projected from a reference pathway through KEGG orthologs, so not all of it need apply to this organism.

[Reactions]
* Imidazole-4-acetaldehyde => Imidazole-4-acetate. Imidazole-4-acetaldehyde + NAD+ + H2O <=> Imidazole-4-acetate + NADH + H+ (R04065, EC 1.2.1.3). Catalysed by aldehyde dehydrogenase (NAD+): Aldh (129609008), 129612227; aldehyde dehydrogenase family 7 member A1: Aldh7A1 (129605247).
* Carnosine => L-Histidine. Carnosine + H2O <=> beta-Alanine + L-Histidine (R01166, EC 3.4.13.18). Catalysed by cytosolic nonspecific dipeptidase: Cndp2 (129607628), 129617506.
* L-Histidine => Histamine. L-Histidine <=> Histamine + CO2 (R01167, EC 4.1.1.22). Catalysed by histidine decarboxylase: Hdc (129616305).
* N-Methylhistamine => Methylimidazole acetaldehyde. N-Methylhistamine + H2O + Oxygen <=> Methylimidazole acetaldehyde + Ammonia + Hydrogen peroxide (R04674, EC 1.4.3.4). Catalysed by monoamine oxidase: shps (129607044).
* Methylimidazole acetaldehyde => Methylimidazoleacetic acid. Methylimidazole acetaldehyde + NAD+ + H2O <=> Methylimidazoleacetic acid + NADH + H+ (R04996, EC 1.2.1.5). Catalysed by aldehyde dehydrogenase (NAD(P)+): Aldh-III (129607538).
* Carnosine => beta-Alanyl-N(pi)-methyl-L-histidine. S-Adenosyl-L-methionine + Carnosine <=> S-Adenosyl-L-homocysteine + beta-Alanyl-N(pi)-methyl-L-histidine (R02144, EC 2.1.1.22). Catalysed by carnosine N-methyltransferase: 129606344.

[Compounds on the reference map, across all species]
L-Glutamate; 2-Oxoglutarate; L-Aspartate; 5-Phospho-alpha-D-ribose 1-diphosphate; L-Histidine; Carnosine; Histamine; N-Formimino-L-glutamate; Urocanate; L-Histidinol; N-Formyl-L-aspartate; N-Formyl-L-glutamate; L-Histidinol phosphate; N(pi)-Methyl-L-histidine; beta-Alanyl-N(pi)-methyl-L-histidine; 3-(Imidazol-4-yl)-2-oxopropyl phosphate; L-Histidinal; 1-(5-Phospho-D-ribosyl)-ATP; Phosphoribosyl-AMP; Imidazole-4-acetate; Imidazol-5-yl-pyruvate; N-Formimino-L-aspartate; 4-Imidazolone-5-propanoate; 1-(5-Phosphoribosyl)imidazole-4-acetate; D-erythro-1-(Imidazol-4-yl)glycerol 3-phosphate; 1-(5'-Phosphoribosyl)-5-amino-4-imidazolecarboxamide; 5-(5-Phospho-D-ribosylaminoformimino)-1-(5-phosphoribosyl)-imidazole-4-carboxamide; N-(5'-Phospho-D-1'-ribulosylformimino)-5-amino-1-(5''-phospho-D-ribosyl)-4-imidazolecarboxamide; N-Methylhistamine; Imidazole-4-acetaldehyde; (1-Ribosylimidazole)-4-acetate; 4-Imidazolone-5-acetate; 4-(beta-Acetylaminoethyl)imidazole; Hydantoin-5-propionate; Imidazole lactate; Ergothioneine; Thiourocanic acid; 4-Oxoglutaramate; Hercynine; Methylimidazole acetaldehyde; Methylimidazoleacetic acid; N-Carbamyl-L-glutamate; Isoglutamine; Formylisoglutamine; Dihydrourocanate; S-(Hercyn-2-yl)-L-cysteine S-oxide; gamma-L-Glutamyl-S-(hercyn-2-yl)-L-cysteine S-oxide

The pathway described above: Histidine metabolism - Condylostylus longicornis
KEGG pathway clon00340
Class: Metabolism > Amino acid metabolism

[Related pathways]
* Pentose phosphate pathway; Purine metabolism; Alanine, aspartate and glutamate metabolism
